A KEGG organism pathway
Organism: Stieleria magnilauensis (Prokaryotes > Bacteria > Planctomycetota > Stieleria)
Genes are placed on KEGG's reference pathway by orthology. The organism may not use every step.
Only part of this genome's gene assignments is listed here.

[Genes]
* outD_2 (TBK1r_78960): general secretion pathway protein D [K02453]
* xpsE_1 (TBK1r_02400): general secretion pathway protein E [K02454; EC 7.4.2.8]
* epsE_2 (TBK1r_11930): general secretion pathway protein E [K02454; EC 7.4.2.8]
* gspE_1 (TBK1r_24650): general secretion pathway protein E [K02454; EC 7.4.2.8]
* gspE_2 (TBK1r_56960): general secretion pathway protein E [K02454; EC 7.4.2.8]
* epsE_10 (TBK1r_78990): general secretion pathway protein E [K02454; EC 7.4.2.8]
* gspF_1 (TBK1r_02410): general secretion pathway protein F [K02455]
* epsF_8 (TBK1r_79000): general secretion pathway protein F [K02455]
* epsG_1 (TBK1r_16560): general secretion pathway protein G [K02456]
* xcpT_6 (TBK1r_79010): general secretion pathway protein G [K02456]
* secY (TBK1r_65090): preprotein translocase subunit SecY [K03076]
* ffh (TBK1r_70080): signal recognition particle subunit SRP54 [K03106; EC 3.6.5.4]
* ftsY (TBK1r_73530): fused signal recognition particle receptor [K03110]
* tatC2 (TBK1r_24150): sec-independent protein translocase protein TatC [K03118]
* clpB_1 (TBK1r_27670): type VI secretion system protein VasG [K11907]
* clpB_2 (TBK1r_51630): type VI secretion system protein VasG [K11907]
* TBK1r_27820: Outer membrane efflux protein [K12340]

Name of this pathway: Bacterial secretion system - Stieleria magnilauensis
KEGG pathway smae03070
Class: Environmental Information Processing > Membrane transport
